A KEGG organism pathway
Organism: Ciconia boyciana (Oriental stork) (Eukaryotes > Animals > Birds > other Neoaves)
Projected from a reference pathway through KEGG orthologs, so not all of it need apply to this organism.
Only part of this genome's gene assignments is listed here.

Interactions and regulation (reference wiring, genes placed by orthology):
- The complex of IGF1R + INS activates IRS1/IRS2/IRS4.
- The complex of IGF1R + INS indirectly activates HRAS group (HRAS, KRAS, NRAS, MRAS, RRAS, RRAS2).
- IRS1/IRS2/IRS4 activates PIK3CA group (PIK3CA, PIK3CB, PIK3CD, PIK3R2, PIK3R1, PIK3R3).
- PIK3CA group activates Phosphatidylinositol-3,4,5-trisphosphate by phosphorylation.
- Phosphatidylinositol-3,4,5-trisphosphate activates PDPK1.
- PDPK1 activates AKT2/AKT3/AKT1 by phosphorylation.
- AKT2/AKT3/AKT1 inhibits the complex of TSC2 + TSC1 by phosphorylation.
- The complex of TSC2 + TSC1 inhibits RHEB.
- RHEB activates the complex of RPTOR + DEPTOR/140659602 [DEPTOR] + MTOR + MLST8.
- The complex of RPTOR + DEPTOR/140659602 [DEPTOR] + MTOR + MLST8 activates IGBP1 and RPS6KB2/RPS6KB1.
- The complex of RPTOR + DEPTOR/140659602 [DEPTOR] + MTOR + MLST8 inhibits ULK1/ULK2 and ATG13 by phosphorylation.
- RPS6KB2/RPS6KB1 indirectly inhibits IRS1/IRS2/IRS4.
- IGBP1 activates PPP2CB/PPP2CA.
- PPP2CB/PPP2CA inhibits ULK1/ULK2 by dephosphorylation.
- ULK1/ULK2 activates ATG2B, RB1CC1, ATG13, BECN1 and SMCR8 by phosphorylation.
- ULK1/ULK2 activates ATG14.
- ULK1/ULK2 binds ATG101.
- ATG13 activates ATG9B/ATG9A, ATG14 and VMP1.
- ATG13 binds RB1CC1 and ATG101.
- RB1CC1 activates ATG16L1.
- VMP1 activates BECN1.
- BECN1 activates NRBF2 and PIK3C3.
- NRBF2 activates PIK3C3.
- PIK3C3 activates 1-Phosphatidyl-D-myo-inositol by phosphorylation.
- ATG14 activates NRBF2.
- ATG14 binds BECN1.
- ATG2B binds WIPI2 group (WIPI2, WIPI1, WDR45, WDR45B).
- WIPI2 group activates ATG16L1.
- HRAS group indirectly activates PDPK1.
- HRAS group activates RAF1.
- RAF1 activates MAP2K1/MAP2K2 by phosphorylation.
- MAP2K1/MAP2K2 activates MAPK1 by phosphorylation.
- MAPK1 activates the complex of TSC2 + TSC1 by phosphorylation.
- PTEN inhibits Phosphatidylinositol-3,4,5-trisphosphate by dephosphorylation.
- DEPTOR/140659602 [DEPTOR] inhibits MTOR.
- The complex of TBK1 + TANK activates SMCR8 by phosphorylation.
- The complex of C9orf72 + WDR41 + SMCR8 activates RAB8A/RAB39B/140661964 [RAB39B].
- RAB8A/RAB39B/140661964 [RAB39B] binds GDP.
- RAB8A/RAB39B/140661964 [RAB39B] binds GTP.
- RAB8A/RAB39B/140661964 [RAB39B] activates SQSTM1.
- RAB1A activates C9orf72.
- C9orf72 binds ULK1/ULK2, ATG13 and RB1CC1.
- HIF1A indirectly activates DDIT4 and BNIP3.
- BNIP3 inhibits RHEB and the complex of BCL2 + BCL2L1.
- The complex of BCL2 + BCL2L1 inhibits BECN1.
- DDIT4 activates the complex of TSC2 + TSC1.
- PRKCD activates MAPK10/MAPK8/MAPK9.
- MAPK10/MAPK8/MAPK9 inhibits the complex of BCL2 + BCL2L1 by phosphorylation.
- The complex of 140658544 [RRAGA_B] + RRAGD/RRAGC activates the complex of RPTOR + DEPTOR/140659602 [DEPTOR] + MTOR + MLST8.
- MLST8 binds MTOR.
- STK11 activates PRKAA1/PRKAA2 by phosphorylation.
- PRKAA1/PRKAA2 activates the complex of TSC2 + TSC1 by phosphorylation.
- PRKAA1/PRKAA2 inhibits RPTOR by phosphorylation.
- RPTOR binds MTOR.
- CAMKK2 activates PRKAA1/PRKAA2 by phosphorylation.
- MAP3K7 activates PRKAA1/PRKAA2 by phosphorylation.
- PRKACB/140645145 [PKA] inhibits PRKAA1/PRKAA2, ULK1/ULK2, ATG13 and GABARAP group (GABARAP, GABARAPL2, GABARAPL1, MAP1LC3C, MAP1LC3B, MAP1LC3A, 140645153 [MAP1LC]) by phosphorylation.
- ITPR1 inhibits BECN1.
- TRAF6 activates ULK1/ULK2 by ubiquitination.
- TP53INP2 activates VMP1 and GABARAP group.
- STX17 activates ATG14.
- SUPT20H activates ATG9B/ATG9A.
- SH3GLB1 activates UVRAG and ATG9B/ATG9A.
- UVRAG indirectly inhibits ATG14.
- UVRAG activates RUBCN and BECN1.
- RUBCN indirectly inhibits PIK3C3.
- ERN2/ERN1 indirectly activates MAPK10/MAPK8/MAPK9.
- EIF2AK3 phosphorylates EIF2S1.
- EIF2AK4 phosphorylates EIF2S1.
- DAPK3 group (DAPK3, DAPK1, DAPK2, 140644081 [DAPK]) activates BECN1 by phosphorylation.
- HMGB1 activates BECN1.
- PIK3R4 activates PIK3C3.
- MTMR3/MTMR4 inhibits 1-Phosphatidyl-1D-myo-inositol 3-phosphate by dephosphorylation.
- 1-Phosphatidyl-1D-myo-inositol 3-phosphate activates WIPI2 group and ZFYVE1.
- MTMR14 inhibits 1-Phosphatidyl-1D-myo-inositol 3-phosphate by dephosphorylation.
- ATG7 activates ATG12 and GABARAP group.
- ATG12 binds ATG5.
- ATG10 activates ATG12.
- ATG16L1 binds the complex of ATG5 + ATG12.
- RAB33B activates ATG16L1.
- The complex of ATG12 + ATG5 + ATG16L1 activates ATG3.
- The complex of ATG12 + ATG5 + ATG16L1 indirectly activates GABARAP group.
- ATG3 activates GABARAP group.
- PRKCQ indirectly activates GABARAP group.
- ATG4D group (ATG4D, ATG4B, ATG4C, ATG4A) activates GABARAP group.
- CFLAR inhibits ATG3.
- Phosphatidylethanolamine binds GABARAP group.
- GABARAP group binds SQSTM1 group (SQSTM1, NBR1, OPTN, CALCOCO2, TAX1BP1, WDFY3).
- SQSTM1 group binds UBA52 group (UBA52, RPS27A, UBB, 140659979 [UBB_C]).
- STX17 binds SNAP29.
- SNAP29 binds VAMP8.
- YKT6 binds SNAP29.
- SNAP29 binds STX7.
- GABARAP group binds EPG5, PLEKHM1, VPS11 group (VPS11, VPS16, VPS18, VPS33A, VPS39, VPS41), BIRC6 and GORASP1/GORASP2.
- EPG5 binds RAB7A/RAB7B.
- GORASP1/GORASP2 binds LAMP1/LAMP2.
- VPS11 group binds RAB7A/RAB7B.
- PLEKHM1 binds RAB7A/RAB7B.

Genes:
- PIK3C3 (140651035): phosphatidylinositol 3-kinase [K00914; EC 2.7.1.137]
- PIK3CA (140653911): phosphatidylinositol-4,5-bisphosphate 3-kinase catalytic subunit alpha/beta/delta [K00922; EC 2.7.1.153]
- PIK3CB (140654566): phosphatidylinositol-4,5-bisphosphate 3-kinase catalytic subunit alpha/beta/delta [K00922; EC 2.7.1.153]
- PIK3CD (140661739): phosphatidylinositol-4,5-bisphosphate 3-kinase catalytic subunit alpha/beta/delta [K00922; EC 2.7.1.153]
- PTEN (140655847): phosphatidylinositol-3,4,5-trisphosphate 3-phosphatase and dual-specificity protein phosphatase PTEN [K01110; EC 3.1.3.16, 3.1.3.48, 3.1.3.67]
- CTSB (140650233): cathepsin B [K01363; EC 3.4.22.1]
- 140643515: procathepsin L-like [K01365; EC 3.4.22.15]
- CTSL (140651042): (RefSeq) procathepsin L [K01365; EC 3.4.22.15]
- CTSD (140652803): cathepsin D [K01379; EC 3.4.23.5]
- BCL2 (140647932): apoptosis regulator Bcl-2 [K02161]
- PIK3R2 (140643404): phosphoinositide-3-kinase regulatory subunit alpha/beta/delta [K02649]
- PIK3R1 (140650679): phosphoinositide-3-kinase regulatory subunit alpha/beta/delta [K02649]
- PIK3R3 (140653908): phosphoinositide-3-kinase regulatory subunit alpha/beta/delta [K02649]
- HRAS (140653532): GTPase HRas [K02833]
- UBA52 (140643553): ubiquitin-large subunit ribosomal protein L40e [K02927]
- RPS27A (140649814): ubiquitin-small subunit ribosomal protein S27Ae [K02977]
- TRAF6 (140652657): TNF receptor-associated factor 6 [K03175; EC 2.3.2.27]
- EIF2S1 (140653262): translation initiation factor 2 subunit 1 [K03237]
- 140645145: protein kinase A [K04345; EC 2.7.11.11]
- PRKACB (140654040): protein kinase A [K04345; EC 2.7.11.11]
- RAF1 (140658219): RAF proto-oncogene serine/threonine-protein kinase [K04366; EC 2.7.11.1]
- MAP2K1 (140655578): mitogen-activated protein kinase kinase 1 [K04368; EC 2.7.12.2]
- MAP2K2 (140643544): mitogen-activated protein kinase kinase 2 [K04369; EC 2.7.12.2]
- MAPK1 (140660116): mitogen-activated protein kinase 1/3 [K04371; EC 2.7.11.24]
- PPP2CB (140651902): serine/threonine-protein phosphatase 2A catalytic subunit [K04382; EC 3.1.3.16]
- PPP2CA (140657072): serine/threonine-protein phosphatase 2A catalytic subunit [K04382; EC 3.1.3.16]
- MAP3K7 (140648964): mitogen-activated protein kinase kinase kinase 7 [K04427; EC 2.7.11.25]
- MAPK10 (140652311): mitogen-activated protein kinase 8/9/10 (c-Jun N-terminal kinase) [K04440; EC 2.7.11.24]
- MAPK8 (140656149): mitogen-activated protein kinase 8/9/10 (c-Jun N-terminal kinase) [K04440; EC 2.7.11.24]
- MAPK9 (140656311): mitogen-activated protein kinase 8/9/10 (c-Jun N-terminal kinase) [K04440; EC 2.7.11.24]
- AKT2 (140645475): RAC serine/threonine-protein kinase [K04456; EC 2.7.11.1]
- AKT3 (140649380): RAC serine/threonine-protein kinase [K04456; EC 2.7.11.1]
- AKT1 (140652691): RAC serine/threonine-protein kinase [K04456; EC 2.7.11.1]
- INS (140653567): insulin [K04526]
- BCL2L1 (140659585): Bcl-2-like 1 (apoptosis regulator Bcl-X) [K04570]
- RPS6KB2 (140653472): ribosomal protein S6 kinase beta [K04688; EC 2.7.11.1]
- RPS6KB1 (140660863): ribosomal protein S6 kinase beta [K04688; EC 2.7.11.1]
- CFLAR (140657625): CASP8 and FADD-like apoptosis regulator [K04724]
- ITPR1 (140657951): inositol 1,4,5-triphosphate receptor type 1 [K04958]
- IGF1R (140655648): (RefSeq) insulin-like growth factor 1 receptor isoform X1 [K05087; EC 2.7.10.1]
- TBK1 (140652312): TANK-binding kinase 1 [K05410; EC 2.7.11.10]
- PRKCD (140658118): novel protein kinase C delta type [K06068; EC 2.7.11.13]
- PDPK1 (140659157): 3-phosphoinositide dependent protein kinase-1 [K06276; EC 2.7.11.1]
- LAMP1 (140646235): (RefSeq) lysosome-associated membrane glycoprotein 1 isoform X1 [K06528]
- LAMP2 (140658353): (RefSeq) lysosome-associated membrane glycoprotein 2 isoform X1 [K06528]
- IRS2 (140646257): insulin receptor substrate 2 [K07187]
- IRS4 (140658371): insulin receptor substrate 2 [K07187]
- PRKAA1 (140650590): 5'-AMP-activated protein kinase, catalytic alpha subunit [K07198; EC 2.7.11.31]
- PRKAA2 (140654750): 5'-AMP-activated protein kinase, catalytic alpha subunit [K07198; EC 2.7.11.31]
- MTOR (140661508): serine/threonine-protein kinase mTOR [K07203; EC 2.7.11.1]
- RPTOR (140660234): regulatory associated protein of mTOR [K07204]
- TSC1 (140661131): tuberous sclerosis 1 [K07206]
- TSC2 (140658921): tuberous sclerosis 2 [K07207]
- RHEB (140648553): Ras homolog enriched in brain [K07208]
- STK11 (140643697): serine/threonine-protein kinase 11 [K07298; EC 2.7.11.1]
- CAMKK2 (140659755): calcium/calmodulin-dependent protein kinase kinase 2 [K07359; EC 2.7.11.17]
- KRAS (140657767): GTPase KRas [K07827]
- NRAS (140643281): GTPase NRas [K07828]
- RRAS (140644649): Ras-related protein R-Ras [K07829]
- RRAS2 (140653231): Ras-related protein R-Ras2 [K07830]
- MRAS (140657461): Ras-related protein M-Ras [K07831]
- RAB1A (140649735): Ras-related protein Rab-1A [K07874]
- RAB7A (140658133): Ras-related protein Rab-7A [K07897; EC 3.6.5.2]
- RAB7B (140643320): Ras-related protein Rab-7B [K07898]
- RAB8A (140643657): Ras-related protein Rab-8A [K07901]
- RAB33B (140651914): Ras-related protein Rab-33B [K07920]
- RAB39B (140658757): Ras-related protein Rab-39B [K07925]
- 140661964: Ras-related protein Rab-39B [K07925]
- MLST8 (140658796): target of rapamycin complex subunit LST8 [K08266]
- HIF1A (140653376): hypoxia-inducible factor 1 alpha [K08268]
- ULK2 (140660980): serine/threonine-protein kinase ULK2 [K08269; EC 2.7.11.1]
- DDIT4 (140656033): DNA-damage-inducible transcript 4 [K08270]
- ATG13 (140653213): autophagy-related protein 13 [K08331]
- PIK3R4 (140648205): phosphoinositide-3-kinase, regulatory subunit 4 [K08333; EC 2.7.11.1]
- BECN1 (140662614): beclin [K08334]
- ATG12 (140651237): ubiquitin-like protein ATG12 [K08336]
- ATG7 (140658155): ubiquitin-like modifier-activating enzyme ATG7 [K08337]
- ATG5 (140649003): autophagy-related protein 5 [K08339]
- GABARAP (140645338): GABA(A) receptor-associated protein [K08341]
- GABARAPL2 (140657014): GABA(A) receptor-associated protein [K08341]
- GABARAPL1 (140658959): GABA(A) receptor-associated protein [K08341]
- ATG4D (140645101): cysteine protease ATG4 [K08342; EC 3.4.22.-]
- ATG4B (140653809): cysteine protease ATG4 [K08342; EC 3.4.22.-]
- ATG4C (140654306): cysteine protease ATG4 [K08342; EC 3.4.22.-]
- ATG4A (140658372): cysteine protease ATG4 [K08342; EC 3.4.22.-]
- ATG3 (140661044): ubiquitin-like-conjugating enzyme ATG3 [K08343]
- STX7 (140649133): syntaxin 7 [K08488]
- STX17 (140647822): syntaxin 17 [K08491]
- SNAP29 (140659838): synaptosomal-associated protein 29 [K08509]
- VAMP8 (140643797): vesicle-associated membrane protein 8 [K08512]
- YKT6 (140643915): synaptobrevin homolog YKT6 [K08516]
- 140659979: ubiquitin B/C [K08770]
- UBB (140660675): ubiquitin B/C [K08770]
- DAPK3 (140643669): death-associated protein kinase [K08803; EC 2.7.11.1]
- 140644081: death-associated protein kinase [K08803; EC 2.7.11.1]
- DAPK1 (140650856): death-associated protein kinase [K08803; EC 2.7.11.1]
- DAPK2 (140656026): death-associated protein kinase [K08803; EC 2.7.11.1]
- ERN2 (140658925): serine/threonine-protein kinase/endoribonuclease IRE1 [K08852; EC 2.7.11.1, 3.1.26.-]
- ERN1 (140660607): serine/threonine-protein kinase/endoribonuclease IRE1 [K08852; EC 2.7.11.1, 3.1.26.-]
- EIF2AK3 (140652011): eukaryotic translation initiation factor 2-alpha kinase 3 [K08860; EC 2.7.11.1]
- 140645153: microtubule-associated protein 1 light chain [K10435]
- MAP1LC3C (140649373): microtubule-associated protein 1 light chain [K10435]
- MAP1LC3B (140656596): microtubule-associated protein 1 light chain [K10435]
- MAP1LC3A (140659521): microtubule-associated protein 1 light chain [K10435]
- BIRC6 (140649422): baculoviral IAP repeat-containing protein 6 (apollon) [K10586; EC 2.3.2.23]
- HMGB1 (140646450): high mobility group protein B1 [K10802]
- SH3GLB1 (140654495): endophilin-B1 [K11248]
- TANK (140657364): TRAF family member-associated NF-kappa-B activator [K12650]
- SQSTM1 (140656643): sequestosome 1 [K14381]
- BNIP3 (140655942): BCL2/adenovirus E1B 19 kDa protein-interacting protein 3 [K15464]
- IRS1 (140654246): insulin receptor substrate 1 [K16172]
- 140658544: Ras-related GTP-binding protein A/B [K16185]
- RRAGD (140648949): Ras-related GTP-binding protein C/D [K16186]
- RRAGC (140662238): Ras-related GTP-binding protein C/D [K16186]
- EIF2AK4 (140653595): eukaryotic translation initiation factor 2-alpha kinase 4 [K16196; EC 2.7.11.1]
- RB1CC1 (140647652): RB1-inducible coiled-coil protein 1 [K17589]
- ZFYVE1 (140652746): zinc finger FYVE domain-containing protein 1 [K17603]
- IGBP1 (140658593): immunoglobulin-binding protein 1 [K17606]
- ATG10 (140651344): ubiquitin-like-conjugating enzyme ATG10 [K17888]
- ATG14 (140652647): beclin 1-associated autophagy-related key regulator [K17889]
- ATG16L1 (140654159): autophagy-related protein 16-1 [K17890]
- ATG2B (140652739): autophagy-related protein 2 [K17906]
- ATG9B (140648657): autophagy-related protein 9 [K17907]
- ATG9A (140657233): autophagy-related protein 9 [K17907]
- WIPI2 (140658999): autophagy-related protein 18 [K17908]
- WIPI1 (140660422): autophagy-related protein 18 [K17908]
- NBR1 (140662379): next to BRCA1 gene 1 protein [K17987]
- PRKCQ (140653442): novel protein kinase C theta type [K18052; EC 2.7.11.13]
- MTMR3 (140659711): myotubularin-related protein 3/4 [K18082; EC 3.1.3.48, 3.1.3.64, 3.1.3.95]
- MTMR4 (140660820): myotubularin-related protein 3/4 [K18082; EC 3.1.3.48, 3.1.3.64, 3.1.3.95]
- MTMR14 (140658170): myotubularin-related protein 14 [K18086; EC 3.1.3.64, 3.1.3.95]
- RUBCN (140654202): run domain Beclin-1 interacting and cysteine-rich containing protein [K19330]
- ATG101 (140644445): autophagy-related protein 101 [K19730]
- OPTN (140650077): optineurin [K19946]
- VPS11 (140661926): vacuolar protein sorting-associated protein 11 [K20179]
- VPS16 (140652201): vacuolar protein sorting-associated protein 16 [K20180]
- VPS18 (140653050): vacuolar protein sorting-associated protein 18 [K20181]
- VPS33A (140659938): vacuolar protein sorting-associated protein 33A [K20182]
- VPS39 (140652969): Vam6/Vps39-like protein vacuolar protein sorting-associated protein 39 [K20183]
- VPS41 (140648112): vacuolar protein sorting-associated protein 41 [K20184]
- DEPTOR (140647403): DEP domain-containing mTOR-interacting protein [K20402]
- 140659602: DEP domain-containing mTOR-interacting protein [K20402]
- SUPT20H (140646426): transcription factor SPT20 homolog [K21245]
- NRBF2 (140655755): nuclear receptor-binding factor 2 [K21246]
- TP53INP2 (140659330): tumor protein p53-inducible nuclear protein 2 [K21247]
- VMP1 (140660865): vacuole membrane protein 1 [K21248]
- UVRAG (140646638): UV radiation resistance-associated gene protein [K21249]
- TAX1BP1 (140648288): Tax1-binding protein 1 [K21347]
- CALCOCO2 (140662570): calcium-binding and coiled-coil domain-containing protein 2 [K21348]
- ULK1 (140659820): serine/threonine-protein kinase ULK1 [K21357; EC 2.7.11.1]
- WDFY3 (140652445): WD repeat and FYVE domain-containing protein 3 [K22262]
- WDR45 (140645546): WD repeat-containing protein 45 [K22991]
- WDR45B (140660496): WD repeat-containing protein 45 [K22991]
- PLEKHM1 (140662387): pleckstrin homology domain-containing family M member 1 [K23282]
- C9orf72 (140651286): guanine nucleotide exchange protein C9orf72 [K23609]
- WDR41 (140650958): WD repeat-containing protein 41 [K23610]
- SMCR8 (140659259): guanine nucleotide exchange protein SMCR8 [K23611]
- EPG5 (140650840): ectopic P granules protein 5 [K23883]
- GORASP1 (140648564): Golgi reassembly-stacking protein [K26797]
- GORASP2 (140657399): Golgi reassembly-stacking protein [K26797]

The pathway described above: Autophagy - animal - Ciconia boyciana (Oriental stork)
KEGG pathway cboy04140
Class: Cellular Processes > Transport and catabolism
